Photosynthesis > photophosphorylation > cytochrome b6/f complex > apocytochrome f component PetA
Lupinus albus, MapMan bin assignment (PLAZA 5.0)

Identifier: 1.1.2.1
Parent bin: Photosynthesis > photophosphorylation > cytochrome b6/f complex

Genes assigned to this bin (2):
- Lalb_Chr20g0115541
- Lalb_Chr23g0274501
